One subsystem of EMBL GEMs Granulicatella balaenopterae DSM 15827, a genome-scale metabolic model of Granulicatella balaenopterae DSM 15827: 66 reactions and 55 genes.
The model file names no subsystems; reactions are grouped by the subsystem or pathway that their identifiers have in BiGG, VMH, KEGG or MetaCyc, so a group may be only a fragment of its pathway.

- (S)-Propane-1,2-diol [extracellular space] <=> (S)-Propane-1,2-diol [cytosol]. S-Propane-1,2-diol facilitated transport, no gene assigned.
- 5-Dehydro-D-gluconate + H+ + NADPH <=> D-Gluconate + NADP+ in the cytosol. 5-dehydro-D-gluconate reductase (EC 1.1.1.69), encoded by WP_089746793.1.
- Arbutin 6-phosphate + H2O => D-Glucose 6-phosphate + Hydroquinone in the cytosol. Arbutin 6-phosphate glucohydrolase (EC 3.2.1.86), encoded by WP_089747358.1 or WP_089747541.1.
- D-Glucose 1-phosphate <=> D-Glucose 6-phosphate in the cytosol. Phosphoglucomutase (EC 5.4.2.5), encoded by WP_089747663.1 or WP_089747856.1.
- D-Glucose 6-phosphate + UDPglucose => H+ + Alpha,alpha'-Trehalose 6-phosphate + UDP in the cytosol. Alpha,alpha-trehalose-phosphate synthase (UDP-forming) (EC 2.4.1.15), no gene assigned.
- H2O + Alpha,alpha'-Trehalose 6-phosphate => D-Glucose 6-phosphate + D-Glucose in the cytosol. Trehalose-6-phosphate hydrolase (EC 3.2.1.93), encoded by WP_089745824.1 or WP_089746733.1 or WP_089747338.1.
- N-acetylmuramate 6-phosphate + H2O => N-Acetyl-D-glucosamine 6-phosphate + D-Lactate in the cytosol. N-acetylmuramate 6-phosphate hydrolase (EC 4.2.1.126), encoded by WP_089748048.1.
- N-Acetyl-D-glucosamine 6-phosphate + H2O => Acetate + D-Glucosamine 6-phosphate in the cytosol. N-acetylglucosamine-6-phosphate deacetylase (EC 3.5.1.25), encoded by WP_089747321.1.
- D-Glucosamine 6-phosphate + H2O => D-Fructose 6-phosphate + Ammonium in the cytosol. Glucosamine-6-phosphate deaminase (EC 3.5.99.6), encoded by WP_089747606.1 or WP_089748062.1.
- D-Fructose 6-phosphate + H2O => D-Fructose + Phosphate in the cytosol. D-fructose 6-phosphate phosphatase, encoded by WP_089747113.1 or WP_089747336.1.
- ATP + D-Fructose => ADP + D-Fructose 6-phosphate + H+ in the cytosol. Hexokinase (D-fructose:ATP) (EC 2.7.1.4), encoded by WP_089746469.1.
- D-Mannose 6-phosphate <=> D-Fructose 6-phosphate in the cytosol. Mannose-6-phosphate isomerase (EC 5.3.1.8), encoded by WP_089747556.1.
- N-Acetyl-D-mannosamine 6-phosphate <=> N-Acetyl-D-glucosamine 6-phosphate in the cytosol. N-acetylmannosamine 6-phosphate epimerase (EC 5.1.3.9), encoded by WP_089746602.1.
- N-Acetylneuraminate => N-Acetyl-D-mannosamine + Pyruvate in the cytosol. N-Acetylneuraminate lyase (EC 4.1.3.3), encoded by WP_089746610.1.
- N-Acetyl-D-mannosamine + ATP => N-Acetyl-D-mannosamine 6-phosphate + ADP + H+ in the cytosol. N-acetyl-D-mannosamine kinase (EC 2.7.1.60), encoded by WP_089747619.1.
- D Arabinose <=> D-Ribulose in the cytosol. L-fucose isomerase (EC 5.3.1.3), encoded by WP_089746176.1 or WP_089746423.1.
- L-Arginine + H2O => L-Citrulline + Ammonium in the cytosol. Arginine deiminase (EC 3.5.3.6), encoded by WP_089746846.1.
- L-ascorbate-6-phosphate + H2O => 3-keto-L-gulonate-6-phosphate + H+ in the cytosol. L-ascorbate 6-phosphate lactonase (EC 3.1.1.-), encoded by WP_089747250.1.
- 3-keto-L-gulonate-6-phosphate + H+ => CO2 + L-Xylulose 5-phosphate in the cytosol. 3-keto-L-gulonate 6-phosphate decarboxylase (EC 4.1.1.85), encoded by WP_089747252.1.
- L-Xylulose 5-phosphate => L-Ribulose 5-phosphate in the cytosol. L-xylulose 5-phosphate 3-epimerase (EC 5.1.3.22), encoded by WP_089747238.1 or WP_089747240.1.
- L-Ribulose 5-phosphate <=> D-Xylulose 5-phosphate in the cytosol. L-ribulose-phosphate 4-epimerase (EC 5.1.3.4), encoded by WP_089747240.1.
- H2O + 6pgg c => D-Glucose 6-phosphate + D-Glucose in the cytosol. 6-phospho-beta-glucosidase, encoded by WP_089747541.1.
- H2O + Cyclic diguanosine monophosphate => H+ + 5-Phosphoguanylyl(3->5)guanosine in the cytosol. 3,5-cyclic-nucleotide phosphodiesterase, encoded by WP_089745606.1 or WP_089746120.1 or WP_089746461.1 or WP_089746583.1 or WP_089747234.1.
- Cytidine + H2O => Cytosine + D-Ribose in the cytosol. Cytidine hydrolase (EC 3.2.2.8), encoded by WP_089746484.1.
- ATP + D-Ribose => ADP + H+ + Alpha-D-Ribose 5-phosphate in the cytosol. Ribokinase (EC 2.7.1.15), encoded by WP_089746706.1.
- Alpha-D-Ribose 1-phosphate <=> Alpha-D-Ribose 5-phosphate in the cytosol. Phosphopentomutase (EC 5.4.2, 5.4.2.2, 5.4.2.7), encoded by WP_089745883.1.
- H2O + Alpha-D-Ribose 5-phosphate => Phosphate + D-Ribose in the cytosol. Ribose 5-phosphate phosphatase, encoded by WP_089747113.1 or WP_089747336.1.
- ATP + Deoxyribose => 2-Deoxy-D-ribose 5-phosphate + ADP + H+ in the cytosol. Deoxyribokinase (EC 2.7.1.15), encoded by WP_089746706.1.
- 2-Deoxy-D-ribose 5-phosphate => Acetaldehyde + Glyceraldehyde 3-phosphate in the cytosol. Deoxyribose-phosphate aldolase (EC 4.1.2.4), encoded by WP_089746387.1.
- D-Tagatose 1,6-biphosphate <=> Dihydroxyacetone phosphate + Glyceraldehyde 3-phosphate in the cytosol. Tagatose-bisphosphate aldolase (EC 4.1.2.40), encoded by WP_089748121.1.
- L-Fuculose 1-phosphate <=> Dihydroxyacetone phosphate + L-Lactaldehyde in the cytosol. L-fuculose 1-phosphate aldolase (EC 4.1.2.17), encoded by WP_089746190.1.
- Glycerol 3-phosphate + NADP+ <=> Dihydroxyacetone phosphate + H+ + NADPH in the cytosol. Glycerol-3-phosphate dehydrogenase (NADP) (EC 1.1.1.94), encoded by WP_089747615.1.
- H2O + L-Lactaldehyde + NAD+ => 2 H+ + L-Lactate + NADH in the cytosol. Lactaldehyde dehydrogenase (EC 1.2.1.22), no gene assigned.
- 2-Deoxy-D-ribose 1-phosphate <=> 2-Deoxy-D-ribose 5-phosphate in the cytosol. Phosphopentomutase 2 (deoxyribose) (EC 5.4.2.7), encoded by WP_089745883.1.
- Butanoyl-CoA + FAD + H2O + NAD+ => Acetoacetyl-CoA + FADH2 + H+ + NADH in the cytosol. Fatty acid oxidation (Butanoyl-CoA ), no gene assigned.
- L-Fucose <=> L-fuculose in the cytosol. L-fucose isomerase (EC 5.3.1.3), encoded by WP_089746176.1.
- ATP + L-fuculose => ADP + L-Fuculose 1-phosphate + H+ in the cytosol. L-fuculokinase (EC 2.7.1.51), no gene assigned.
- ATP + D-Fructose 1-phosphate => ADP + D-Fructose 1,6-bisphosphate + H+ in the cytosol. Fructose-1-phosphate kinase (EC 2.7.1.56), encoded by WP_089746703.1 or WP_089747419.1.
- Glycerol 3-phosphate + H2O => Glycerol + Phosphate in the cytosol. Glycerol-3-phosphatase (EC 3.1.3.21), encoded by WP_089747113.1 or WP_089747336.1.
- ATP + D-Galactose <=> ADP + Alpha-D-Galactose 1-phosphate + H+ in the cytosol. Galactokinase (EC 2.7.1.6), encoded by WP_089746160.1.
- Alpha-D-Galactose 1-phosphate + UDPglucose <=> D-Glucose 1-phosphate + UDPgalactose in the cytosol. UDPglucose--hexose-1-phosphate uridylyltransferase (EC 2.7.7.12), no gene assigned.
- Maltopentaose + Phosphate <=> D-Glucose 1-phosphate + Maltotetraose in the cytosol. Maltodextrin phosphorylase (maltopentaose) (EC 2.4.1.1), encoded by WP_089745676.1.
- Maltohexaose + Phosphate <=> D-Glucose 1-phosphate + Maltopentaose in the cytosol. Maltodextrin phosphorylase (maltohexaose) (EC 2.4.1.1), encoded by WP_089745676.1.
- Maltoheptaose + Phosphate <=> D-Glucose 1-phosphate + Maltohexaose in the cytosol. Maltodextrin phosphorylase (maltoheptaose) (EC 2.4.1.1), encoded by WP_089745676.1.
- H2O + Maltohexaose => D-Glucose + Maltopentaose in the cytosol. Maltodextrin glucosidase (maltohexaose) (EC 3.2.1.20), encoded by WP_089747338.1.
- H2O + Maltopentaose => D-Glucose + Maltotetraose in the cytosol. Maltodextrin glucosidase (maltopentaose) (EC 3.2.1.74), encoded by WP_089747338.1.
- H2O + Maltotetraose => D-Glucose + Maltotriose in the cytosol. Maltodextrin glucosidase (maltotetraose), encoded by WP_089747338.1.
- H2O + Maltotriose => D-Glucose + Maltose in the cytosol. Maltodextrin glucosidase (maltotriose) (EC 3.2.1.20), encoded by WP_089747338.1.
- UDPglucose <=> UDPgalactose in the cytosol. UDPglucose 4-epimerase (EC 5.1.3.2), encoded by WP_089746226.1 or WP_089747530.1.
- D-Glucuronate <=> D-Fructuronate in the cytosol. Glucuronate isomerase (D-glucuronate) (EC 5.3.1.12), no gene assigned.
- D-Mannonate + NAD+ <=> D-Fructuronate + H+ + NADH in the cytosol. Mannonate oxidoreductase (EC 1.1.1.57), no gene assigned.
- 5-Dehydro-D-gluconate + H+ + NADH <=> L-Idonate + NAD+ in the cytosol. L-idonate 5-dehydrogenase (EC 1.1.1.366), no gene assigned.
- H2O + Maltoheptaose => D-Glucose + Maltohexaose in the cytosol. Maltodextrin glucosidase (maltoheptaose) (EC 3.2.1.20), encoded by WP_089747338.1.
- D-Mannonate => 2-Dehydro-3-deoxy-D-gluconate + H2O in the cytosol. D-mannonate hydrolyase (EC 4.2.1.8), encoded by WP_089747851.1.
- 2-Dehydro-3-deoxy-D-gluconate + ATP => 2-Dehydro-3-deoxy-D-gluconate 6-phosphate + ADP + H+ in the cytosol. 2-dehydro-3-deoxygluconokinase (EC 2.7.1.45), encoded by WP_089746792.1.
- 2-Oxobutanoate + CoA => Formate + Propanoyl-CoA in the cytosol. 2-Oxobutanoate formate lyase (EC 2.3.1.54), encoded by WP_089745657.1 and WP_089745659.1.
- 2-Oxobutanoate + CoA + Ferredoxin (oxidized form 4:2) <=> CO2 + H+ + Propanoyl-CoA + Ferredoxin (reduced form 4:2) in the cytosol. Pyruvate synthase, no gene assigned.
- Phosphate + Propanoyl-CoA => CoA + Propanoyl phosphate in the cytosol. Phosphate acetyltransferase (EC 2.3.1.8), encoded by WP_089746358.1.
- ADP + Propanoyl phosphate <=> ATP + Propionate (n-C3:0) in the cytosol. Propionate kinase (EC 2.7.2.15), encoded by WP_089748089.1.
- ATP + CoA + Propionate (n-C3:0) => ADP + Phosphate + Propanoyl-CoA in the cytosol. Acetate-CoA ligase (ADP-forming) (EC 6.2.1.13), no gene assigned.
- ATP + D-Tagatose 6-phosphate => ADP + H+ + D-Tagatose 1,6-biphosphate in the cytosol. Phosphofructokinase (EC 2.7.1.56), encoded by WP_089745894.1 or WP_089747445.1.
- 2-Phosphoglycolate + H2O => Glycolate + Phosphate in the cytosol. Phosphoglycolate phosphatase (EC 3.1.3.18), encoded by WP_089748018.1.
- D-Mannose 1-phosphate <=> D-Mannose 6-phosphate in the cytosol. Phosphomannomutase (EC 5.4.2.8), encoded by WP_089747611.1.
- H2O + D-Mannose 6-phosphate => D-Mannose + Phosphate in the cytosol. Mannose 6-phosphate phosphatase, encoded by WP_089747113.1 or WP_089747336.1 or WP_089747658.1.
- H2O + Sucrose => D-Fructose + D-Glucose in the cytosol. Sucrose hydrolyzing enzyme (EC 3.2.1.48), encoded by WP_089747338.1.
- H2O + Uridine => D-Ribose + Uracil in the cytosol. Uridine hydrolase (EC 3.2.2.3), encoded by WP_089746484.1.

Genes: WP_089746793.1, WP_089747358.1, WP_089747541.1, WP_089748048.1, WP_089746610.1, WP_089747321.1, WP_089746602.1, WP_089747619.1, WP_089746176.1, WP_089746423.1, WP_089746846.1, WP_089747250.1, WP_089745606.1, WP_089746120.1, WP_089746461.1, WP_089746583.1, WP_089747234.1, WP_089746484.1, WP_089746792.1, WP_089746706.1, WP_089746387.1, WP_089747113.1, WP_089747336.1, WP_089746190.1, WP_089746703.1, WP_089747419.1, WP_089747615.1, WP_089747606.1, WP_089748062.1, WP_089746160.1, WP_089746469.1, WP_089747252.1, WP_089747556.1, WP_089747338.1, WP_089745676.1, WP_089747658.1, WP_089747851.1, WP_089745657.1, WP_089745659.1, WP_089745894.1, WP_089747445.1, WP_089748018.1, WP_089747663.1, WP_089747856.1, WP_089747611.1, WP_089748089.1, WP_089745883.1, WP_089746358.1, WP_089747240.1, WP_089748121.1, WP_089745824.1, WP_089746733.1, WP_089746226.1, WP_089747530.1, WP_089747238.1

Subsystem: Alternate Carbon Metabolism